Organism: Ceratophyllum demersum
Source: MapMan bin assignment (PLAZA 5.0)

Genes assigned to this bin (1):
- CDE04G3666

MapMan bin: Cell cycle organisation > mitosis and meiosis > sister chromatid separation > spindle assembly checkpoint machinery > checkpoint protein (MAD3/BUBR1)
Identifier: 13.3.4.5.5
Parent bin: Cell cycle organisation > mitosis and meiosis > sister chromatid separation > spindle assembly checkpoint machinery
